Organism: Zea mays B97
Source: MaizeGDB_E2P2_B97 E2P2 pathway table (computationally predicted pathway/genome database)

Reactions in order:
1. acetyl-CoA + L-glutamate => N-acetyl-L-glutamate + coenzyme A + H+ (EC 2.3.1.1)
   enzyme: amino-acid N-acetyltransferase, encoded by Zm00018ab013300, Zm00018ab092680, Zm00018ab166450, Zm00018ab341520, Zm00018ab371510, Zm00018ab423490
2. N-acetyl-L-glutamate + ATP => N-acetylglutamyl-phosphate + ADP (EC 2.7.2.8)
   enzyme: acetylglutamate kinase, encoded by Zm00018ab076590, Zm00018ab193680
   follows step 5
3. H+ + N-acetylglutamyl-phosphate + NADPH => N-acetyl-L-glutamate 5-semialdehyde + NADP+ + phosphate (EC 1.2.1.38)
   enzyme: N-acetyl-gamma-glutamyl-phosphate reductase, encoded by Zm00018ab053940
4. L-glutamate + N-acetyl-L-glutamate 5-semialdehyde <=> N-acetyl-L-ornithine + 2-oxoglutarate (EC 2.6.1.11)
   enzyme: acetylornithine transaminase, encoded by Zm00018ab277770, Zm00018ab277810
5. L-glutamate + N-acetyl-L-ornithine => N-acetyl-L-glutamate + L-ornithine (EC 2.3.1.35)
   enzyme: glutamate N-acetyltransferase, encoded by Zm00018ab013300
6. 2 ATP + L-glutamine + hydrogen carbonate + H2O => L-glutamate + carbamoyl phosphate + 2 ADP + phosphate + 2 H+ (EC 6.3.5.5)
   enzyme: carbamoyl-phosphate synthase (glutamine-hydrolyzing), encoded by Zm00018ab165450, Zm00018ab195910, Zm00018ab262190, Zm00018ab374620
7. L-ornithine + carbamoyl phosphate <=> H+ + L-citrulline + phosphate (EC 2.1.3.3)
   enzyme: ornithine carbamoyltransferase, encoded by Zm00018ab101370, Zm00018ab101380, Zm00018ab167270, Zm00018ab195660, Zm00018ab261970, Zm00018ab422090, Zm00018ab424770, Zm00018ab439810, Zm00018ab439830
   follows step 5
8. L-aspartate + L-citrulline + ATP => H+ + L-arginino-succinate + diphosphate + AMP (EC 6.3.4.5)
   enzyme: argininosuccinate synthase, encoded by Zm00018ab431450
9. L-arginino-succinate => L-arginine + fumarate (EC 4.3.2.1)
   enzyme: argininosuccinate lyase, encoded by Zm00018ab414960

Genes (26): Zm00018ab013300, Zm00018ab092680, Zm00018ab166450, Zm00018ab341520, Zm00018ab371510, Zm00018ab423490, Zm00018ab076590, Zm00018ab193680, Zm00018ab053940, Zm00018ab277770, Zm00018ab277810, Zm00018ab165450, Zm00018ab195910, Zm00018ab262190, Zm00018ab374620, Zm00018ab101370, Zm00018ab101380, Zm00018ab167270, Zm00018ab195660, Zm00018ab261970, Zm00018ab422090, Zm00018ab424770, Zm00018ab439810, Zm00018ab439830, Zm00018ab431450, Zm00018ab414960

The pathway described above is: L-arginine biosynthesis II (acetyl cycle)

Identifier: ARGSYNBSUB-PWY
Pathway class: L-arginine Biosynthesis
Linked pathways: L-glutamate -> L-glutamate Biosynthesis
Evidence in the reference record: computational

Summary (from the reference record of this pathway):
In bacteria, fungi and plants, arginine is synthesized from ornithine. Ornithine can be formed either from the liner pathway (arginine biosynthesis I (via L-ornithine)), or from the cyclic pathway (depicted here). In the linear pathway, acetylornithine deacetylase (NAOD) is required for releasing ornithine from acetylornithine. NAOD activity has not been reported in plants. In the cyclic pathway, acetylornithine:N-acetylglutamate actyltransferase is required for releasing ornithine from acetylornithine. Arabidopsis homologs have been identified for catalyzing each of the steps in arginine biosynthesis. Yet, none has been demonstrated with enzyme activity experimentally.
